Anaplerotic Reactions in Isosphaera pallida ATCC 43644
Subsystem of EMBL GEMs Isosphaera pallida ATCC 43644, a genome-scale metabolic model of Isosphaera pallida ATCC 43644. It holds 3 reactions and 2 genes.
The model file names no subsystems; reactions are grouped by the subsystem or pathway that their identifiers have in BiGG, VMH, KEGG or MetaCyc, so a group may be only a fragment of its pathway.

1. Inorganic diphosphatase, EC 3.6.1.1
   H2O + Diphosphate -> H+ + 2 Phosphate  (cytosol)
   Genes: WP_013562899.1

2. Inorganic triphosphatase, EC 3.6.1.25
   H2O + Inorganic triphosphate -> H+ + Phosphate + Diphosphate  (cytosol)
   Genes: WP_013562899.1

3. Phosphoenolpyruvate carboxykinase, EC 4.1.1.49
   ATP + Oxaloacetate -> ADP + CO2 + Phosphoenolpyruvate  (cytosol)
   Genes: WP_013555141.1